CMP-3-deoxy-D-manno-octulosonate biosynthesis in Fulvimarina pelagi HTCC2506

Class: Nucleotide-sugar biosynthesis. Proteins placed by automatic annotation (unreviewed entries).

Sub-pathway: CMP-3-deoxy-D-manno-octulosonate from 3-deoxy-D-manno-octulosonate and CTP
Step 1 of 1: 3-deoxy-manno-octulosonate cytidylyltransferase (EC 2.7.7.38). Genes: kdsB (FP2506_06026, Q0G7J1), kdsB (FP2506_05691, Q0G7Q8)
  3-deoxy-alpha-D-manno-oct-2-ulosonate + CTP = CMP-3-deoxy-beta-D-manno-octulosonate + diphosphate [RHEA:23448]
